Pathway: Homologous recombination - Thermomonas sp. HDW16
KEGG pathway theh03440
Organism: Thermomonas sp. HDW16 (Prokaryotes > Bacteria > other Gammaproteobacteria > Thermomonas)
Derived from the reference map by orthology, which does not show that the pathway is active here.
Class: Genetic Information Processing > Replication and repair

## Genes
recJ (G7079_07865): single-stranded-DNA-specific exonuclease RecJ [K07462; EC 3.1.-.-]
ssb (G7079_04635): single-stranded DNA-binding protein [K03111]
recF (G7079_01220): DNA replication/repair protein RecF [K03629]
recO (G7079_09660): DNA repair protein RecO [K03584]
recR (G7079_09815): recombination protein RecR [K06187]
recA (G7079_06290): recombinase RecA [K03553]
polA (G7079_01805): DNA polymerase I [K02335; EC 2.7.7.7]
ruvA (G7079_11965): Holliday junction branch migration protein RuvA [K03550]
ruvB (G7079_11955): Holliday junction branch migration DNA helicase RuvB [K03551; EC 5.6.2.4]
ruvC (G7079_11970): crossover junction endodeoxyribonuclease RuvC [K01159; EC 3.1.21.10]
recG (G7079_03635): ATP-dependent DNA helicase RecG [K03655; EC 5.6.2.4]
recB (G7079_01025): exodeoxyribonuclease V subunit beta [K03582; EC 3.1.11.5]
recC (G7079_01030): exodeoxyribonuclease V subunit gamma [K03583; EC 3.1.11.5]
recD (G7079_01020): exodeoxyribonuclease V subunit alpha [K03581; EC 3.1.11.5]
dnaE (G7079_05625): DNA polymerase III subunit alpha [K02337; EC 2.7.7.7]
dnaN (G7079_01225): DNA polymerase III subunit beta [K02338; EC 2.7.7.7]
dnaX (G7079_09825): DNA polymerase III subunit gamma/tau [K02343; EC 2.7.7.7]
G7079_05535: DNA polymerase III subunit delta [K02340; EC 2.7.7.7]
G7079_09715: DNA polymerase III subunit delta' [K02341; EC 2.7.7.7]
dnaQ (G7079_09910): DNA polymerase III subunit epsilon [K02342; EC 2.7.7.7]
G7079_12495: DNA polymerase III subunit chi [K02339; EC 2.7.7.7]
G7079_00510: primosomal protein N' [K04066; EC 5.6.2.4]
